A KEGG organism pathway
Organism: Phalacrocorax aristotelis (European shag) (Eukaryotes > Animals > Birds > other Neoaves)
Projected from a reference pathway through KEGG orthologs, so not all of it need apply to this organism.
Only part of this genome's gene assignments is listed here.

## Reactions
- D-Glucose => D-Glucose 6-phosphate. ATP + D-Glucose <=> ADP + D-Glucose 6-phosphate (R00299, EC 2.7.1.1, 2.7.1.2). Catalysed by hexokinase: 142064593; glucokinase: GCK (142068164).

The pathway described above: Neomycin, kanamycin and gentamicin biosynthesis - Phalacrocorax aristotelis (European shag)
KEGG pathway parx00524
Class: Metabolism > Biosynthesis of other secondary metabolites
